ABC transporters - Streptomyces fradiae
KEGG pathway sfb02010
Organism: Streptomyces fradiae (Prokaryotes > Bacteria > Actinomycetota > Streptomyces)
Genes are placed on KEGG's reference pathway by orthology. The organism may not use every step.
Only part of this genome's gene assignments is listed here.
Class: Environmental Information Processing > Membrane transport

## Interactions and regulation (reference wiring, genes placed by orthology)
Orthophosphate is linked to the complex of CP974_13875 [pstB] + pstA + pstC + pstS (relation type not given).
Teichoic acid is linked to CP974_11070 [tagH]/CP974_26915 [tagH] (relation type not given).
Alkanesulfonate is linked to CP974_25140 [ssuB] (relation type not given).
Spermidine/Putrescine is linked to CP974_22600 [potA] (relation type not given).
Thiamine is linked to the complex of CP974_22525 [thiQ] + CP974_22520 [thiP] (relation type not given).
Fe3+ is linked to CP974_02235 [afuC] (relation type not given).
Molybdate is linked to the complex of modB + modA (relation type not given).
L-Glutamate is linked to CP974_23135 [gluA] (relation type not given).
Maltose/Maltodextrin is linked to ugpC (relation type not given).
Betaine/Choline/L-Proline is linked to the complex of CP974_19000 [proV] + CP974_19005 [proW] + CP974_19010 [proX] (relation type not given).
Betaine/Choline/L-Proline is linked to the complex of CP974_16870 [opuA] + CP974_16885 [opuC] (relation type not given).
Galactose oligosaccharide/Cyclomaltodextrin/Maltodextrin is linked to the complex of ugpC + CP974_07650 [ganQ] + CP974_07660 [cycB] (relation type not given).
Melibiose/Raffinose/Isomaltotriose is linked to the complex of ugpC + CP974_01790 [msmG] (relation type not given).
Mannitol/D-Sorbitol is linked to ugpC (relation type not given).
D-Methionine is linked to CP974_04200 [metI] (relation type not given).
Sucrose/Maltose/alpha,alpha-Trehalose is linked to the complex of ugpC + CP974_02620 [aglF] (relation type not given).
Aldotetraouronic acid is linked to CP974_00760 [lplA] (relation type not given).
Oligopeptide is linked to the complex of CP974_20285 [oppD] + CP974_20270 [oppA] (relation type not given).
N-Acetyl-D-glucosamine is linked to ngcE (relation type not given).
Cellobiose is linked to the complex of ugpC + CP974_10420 [cebE]/CP974_23840 [cebE] (relation type not given).
alpha-1,5-L-Arabinobiose/alpha-1,5-L-Arabinotriose/alpha-1,5-L-Arabinotetraose is linked to ugpC (relation type not given).
Chitobiose is linked to ugpC (relation type not given).
Coelichelin/Fe-enterobactin is linked to the complex of CP974_05260 [fepD] + CP974_05250 [fepC] (relation type not given).
Fe(III)hydroxamate is linked to the complex of CP974_27630 [fhuB] + CP974_25515 [fhuC]/CP974_27620 [fhuC] (relation type not given).
D-Glucose/D-Mannose is linked to ugpC (relation type not given).
Zinc cation is linked to CP974_09030 [znuC] (relation type not given).
D-Xylose is linked to CP974_03100 [xylG]/CP974_24845 [xylG] (relation type not given).
Cobalt ion is linked to the complex of cbiQ + CP974_00995 [cbiM] (relation type not given).
Nickel is linked to the complex of cbiQ + CP974_00995 [cbiM] (relation type not given).
Biotin is linked to CP974_08025 [ecfT] (relation type not given).

## Genes
CP974_19000: ATP-binding cassette domain-containing protein [K02000; EC 7.6.2.9]
CP974_19005: ABC transporter permease subunit [K02001]
CP974_19010: glycine/betaine ABC transporter substrate-binding protein [K02002]
CP974_00995: energy-coupling factor ABC transporter permease [K02007]
cbiQ (CP974_01005): cobalt/nickel transport system permease protein [K02008]
CP974_02235: ABC transporter ATP-binding protein [K02010; EC 7.2.2.7]
modB (CP974_20555): molybdate ABC transporter permease subunit [K02017, K02018; EC 7.3.2.5]
modA (CP974_20560): molybdate transport system substrate-binding protein [K02020]
CP974_13875: phosphate ABC transporter ATP-binding protein [K02036; EC 7.3.2.1]
pstC (CP974_13865): phosphate transport system permease protein [K02037]
pstA (CP974_13870): phosphate transport system permease protein [K02038]
pstS (CP974_13860): phosphate transport system substrate-binding protein [K02040]
CP974_22525: ABC transporter ATP-binding protein [K02062; EC 7.6.2.15]
CP974_22520: iron ABC transporter permease [K02063]
CP974_04200: ABC transporter permease [K02072]
CP974_16885: ABC transporter substrate-binding protein [K05845]
CP974_16870: ATP-binding cassette domain-containing protein [K05847; EC 7.6.2.9]
CP974_11070: ABC transporter ATP-binding protein [K09693; EC 7.5.2.4]
CP974_26915: ABC transporter ATP-binding protein [K09693; EC 7.5.2.4]
ftsE (CP974_11010): cell division transport system ATP-binding protein [K09812]
CP974_09030: metal ABC transporter ATP-binding protein [K09817; EC 7.2.2.20]
CP974_23135: amino acid ABC transporter ATP-binding protein [K10008; EC 7.4.2.1]
ugpC (CP974_01525): multiple sugar transport system ATP-binding protein [K10112; EC 7.5.2.-]
ugpC (CP974_13490): multiple sugar transport system ATP-binding protein [K10112; EC 7.5.2.-]
CP974_01790: carbohydrate ABC transporter permease [K10119]
ngcE (CP974_24820): N-acetylglucosamine transport system substrate-binding protein [K10200]
CP974_02620: ABC transporter permease subunit [K10233]
CP974_10420: extracellular solute-binding protein [K10240]
CP974_23840: extracellular solute-binding protein [K10240]
CP974_03100: sugar ABC transporter ATP-binding protein [K10545; EC 7.5.2.10]
CP974_24845: sugar ABC transporter ATP-binding protein [K10545; EC 7.5.2.10]
CP974_25515: ABC transporter ATP-binding protein [K10829; EC 7.2.2.16]
CP974_27620: ABC transporter ATP-binding protein [K10829; EC 7.2.2.16]
CP974_22600: ABC transporter ATP-binding protein [K11072; EC 7.6.2.11]
CP974_25140: ABC transporter ATP-binding protein [K15555; EC 7.6.2.14]
CP974_20270: ABC transporter substrate-binding protein [K15580]
CP974_20285: ABC transporter ATP-binding protein [K15583]
CP974_07660: extracellular solute-binding protein [K15770]
CP974_07650: carbohydrate ABC transporter permease [K15772]
CP974_25430: ATP-binding cassette domain-containing protein [K16013]
cydD (CP974_15135): ATP-binding cassette, subfamily C, bacterial CydCD [K16014]
CP974_08025: energy-coupling factor transporter transmembrane protein EcfT [K16785]
CP974_00760: extracellular solute-binding protein [K17318]
CP974_08880: ABC transporter ATP-binding protein [K18887]
CP974_05260: iron ABC transporter permease [K23186]
CP974_05250: ABC transporter ATP-binding protein [K23188; EC 7.2.2.17, 7.2.2.-]
CP974_27630: iron ABC transporter permease [K23228]
